Organism: Citrus clementina
Source: MapMan bin assignment (PLAZA 5.0)

Component (1):
- LOC18045217 (uncharacterized LOC18045217)

Component Metaxin (1):
- LOC18056046 (mitochondrial outer membrane import complex protein METAXIN)

MapMan bin: Protein translocation > mitochondrion > outer mitochondrion membrane SAM insertion system
Identifier: 23.2.2
Parent bin: Protein translocation > mitochondrion
Child terms with annotated genes: Protein translocation > mitochondrion > outer mitochondrion membrane SAM insertion system > component SAM/Tob55 (1); Protein translocation > mitochondrion > outer mitochondrion membrane SAM insertion system > component Metaxin (1)
